One subsystem of EMBL GEMs Photobacterium sanctipauli A 394, a genome-scale metabolic model of Photobacterium sanctipauli A 394: 3 reactions and 12 genes.
The model file names no subsystems; reactions are grouped by the subsystem or pathway that their identifiers have in BiGG, VMH, KEGG or MetaCyc, so a group may be only a fragment of its pathway.

- H+ [periplasm] + 3 Hydroxyphenylacetic acid [periplasm] => H+ [cytosol] + 3 Hydroxyphenylacetic acid [cytosol]. HPA permease, encoded by WP_036825250.1.
- H+ + NADH + O2 + 3 Hydroxyphenylacetic acid => H2O + NAD+ + 3-4-Dihydroxyphenylacetate in the cytosol. HPA monooxygenase (EC 1.14.14.9), no gene assigned.
- Phenylacetic acid [extracellular space] <=> Phenylacetic acid [periplasm]. Phenylacetic acid transport via outer membrane porin, encoded by WP_036817284.1 or WP_036817706.1 or WP_036818820.1 or WP_036821556.1 or WP_036822938.1 or WP_036827086.1 or WP_036827291.1 or WP_036827294.1 or WP_036829495.1 or WP_051901781.1 or WP_051902256.1.

Subsystem: Aromatic Acid Breakdown